Butanoate metabolism - Sorangium cellulosum So0157-2
KEGG pathway scu00650
Organism: Sorangium cellulosum So0157-2 (Prokaryotes > Bacteria > Myxococcota > Sorangium)
Projected from a reference pathway through KEGG orthologs, so not all of it need apply to this organism.
Class: Metabolism > Carbohydrate metabolism

GABA (gamma-Aminobutyrate) shunt (module M00027, partly present):
Step 1: L-Glutamate => 4-Aminobutanoate. Reaction R00261. No gene is listed for this step.
Step 2: 4-Aminobutanoate <=> Succinate semialdehyde. 4-Aminobutanoate + 2-Oxoglutarate <=> Succinate semialdehyde + L-Glutamate (R01648, EC 2.6.1.19). Catalysed by 4-aminobutyrate aminotransferase / (S)-3-amino-2-methylpropionate transaminase / 5-aminovalerate transaminase: SCE1572_46565; 4-aminobutyrate aminotransferase / (S)-3-amino-2-methylpropionate transaminase: SCE1572_51880, SCE1572_51845.
Step 3: Succinate semialdehyde => Succinate. Succinate semialdehyde + NAD+ + H2O <=> Succinate + NADH + H+ (R00713, EC 1.2.1.16). Catalysed by succinate-semialdehyde dehydrogenase / glutarate-semialdehyde dehydrogenase: SCE1572_35510. Alternatively: Succinate semialdehyde + NADP+ + H2O <=> Succinate + NADPH + H+ (R00714, EC 1.2.1.16, 1.2.1.79). Catalysed by succinate-semialdehyde dehydrogenase / glutarate-semialdehyde dehydrogenase: SCE1572_35510.

Ketone body biosynthesis, acetyl-CoA => acetoacetate/3-hydroxybutyrate/acetone (module M00088, partly present):
Step 1: Acetyl-CoA <=> Acetoacetyl-CoA. 2 Acetyl-CoA <=> CoA + Acetoacetyl-CoA (R00238, EC 2.3.1.9). Catalysed by acetyl-CoA C-acetyltransferase: SCE1572_44230, SCE1572_41455.
Step 2: Acetoacetyl-CoA + Acetyl-CoA => (S)-3-Hydroxy-3-methylglutaryl-CoA. (S)-3-Hydroxy-3-methylglutaryl-CoA + CoA <=> Acetyl-CoA + H2O + Acetoacetyl-CoA (R01978, EC 2.3.3.10). Catalysed by hydroxymethylglutaryl-CoA synthase: SCE1572_37875.
Step 3: (S)-3-Hydroxy-3-methylglutaryl-CoA => Acetoacetate + Acetyl-CoA. (S)-3-Hydroxy-3-methylglutaryl-CoA <=> Acetyl-CoA + Acetoacetate (R01360, EC 4.1.3.4). Catalysed by hydroxymethylglutaryl-CoA lyase: SCE1572_26090.
Step 4: Acetoacetate <=> (R)-3-Hydroxybutanoate. Reaction R01361. No gene is listed for this step.
Step 5: From the product of step 3: Acetoacetate => Acetone. Reaction R01366. No gene is listed for this step.

Further reactions:
- Acetoacetate <=> Acetoacetyl-CoA. Succinyl-CoA + Acetoacetate <=> Succinate + Acetoacetyl-CoA (R00410, EC 2.8.3.5). Catalysed by 3-oxoacid CoA-transferase subunit A: SCE1572_34365; 3-oxoacid CoA-transferase subunit B: SCE1572_34370.
- Succinate <=> Fumarate. Quinone + Succinate <=> Hydroquinone + Fumarate (R02164, EC 1.3.5.1). Catalysed by succinate dehydrogenase flavoprotein subunit: sdhA (SCE1572_38905), sdhA (SCE1572_48440); succinate dehydrogenase iron-sulfur subunit: SCE1572_38910, sdhB (SCE1572_48445); succinate dehydrogenase cytochrome b subunit: SCE1572_38900, SCE1572_48435.
- Pyruvate => (S)-2-Acetolactate. (S)-2-Acetolactate + CO2 <=> 2 Pyruvate (R00226, EC 2.2.1.6). Catalysed by acetolactate synthase I/II/III large subunit: SCE1572_01435, SCE1572_22450; acetolactate synthase I/III small subunit: SCE1572_22455.
- (R)-Acetoin <=> (R,R)-Butane-2,3-diol. (R,R)-Butane-2,3-diol + NAD+ <=> (R)-Acetoin + NADH + H+ (R02946, EC 1.1.1.4). Catalysed by meso-butanediol dehydrogenase / (S,S)-butanediol dehydrogenase / diacetyl reductase: SCE1572_50390.
- Diacetyl => (R)-Acetoin. (R)-Acetoin + NAD+ <=> Diacetyl + NADH + H+ (R02855, EC 1.1.1.303). Catalysed by meso-butanediol dehydrogenase / (S,S)-butanediol dehydrogenase / diacetyl reductase: SCE1572_50390.
- Diacetyl => (S)-Acetoin. Diacetyl + NADH + H+ <=> (S)-Acetoin + NAD+ (R09078, EC 1.1.1.304). Catalysed by meso-butanediol dehydrogenase / (S,S)-butanediol dehydrogenase / diacetyl reductase: SCE1572_50390.
- (S)-Acetoin <=> (S,S)-Butane-2,3-diol. (S,S)-Butane-2,3-diol + NAD+ <=> (S)-Acetoin + NADH + H+ (R03707, EC 1.1.1.76). Catalysed by meso-butanediol dehydrogenase / (S,S)-butanediol dehydrogenase / diacetyl reductase: SCE1572_50390.
- Crotonoyl-CoA => Butanoyl-CoA. Butanoyl-CoA + NAD+ <=> Crotonoyl-CoA + NADH + H+ (R01171, EC 1.3.1.44). Catalysed by enoyl-[acyl-carrier protein] reductase / trans-2-enoyl-CoA reductase (NAD+): SCE1572_36095.
- Crotonoyl-CoA <=> (S)-3-Hydroxybutanoyl-CoA. (S)-3-Hydroxybutanoyl-CoA <=> Crotonoyl-CoA + H2O (R03026, EC 4.2.1.150, 4.2.1.17). Catalysed by short-chain-enoyl-CoA hydratase: SCE1572_02145, SCE1572_35290; 3-hydroxyacyl-CoA dehydrogenase / enoyl-CoA hydratase / 3-hydroxybutyryl-CoA epimerase: fadJ (SCE1572_00280).
- (S)-3-Hydroxybutanoyl-CoA <=> Acetoacetyl-CoA. (S)-3-Hydroxybutanoyl-CoA + NAD+ <=> Acetoacetyl-CoA + NADH + H+ (R01975, EC 1.1.1.35). Catalysed by 3-hydroxyacyl-CoA dehydrogenase / enoyl-CoA hydratase / 3-hydroxybutyryl-CoA epimerase: fadJ; 3-hydroxyacyl-CoA dehydrogenase: SCE1572_43695.
- (S)-3-Hydroxybutanoyl-CoA <=> Acetoacetyl-CoA. (S)-3-Hydroxybutanoyl-CoA + NADP+ <=> Acetoacetyl-CoA + NADPH + H+ (R01976, EC 1.1.1.157). Catalysed by 3-hydroxybutyryl-CoA dehydrogenase: SCE1572_02160, SCE1572_45390.
- (S)-3-Hydroxybutanoyl-CoA <=> (R)-3-Hydroxybutanoyl-CoA (R03276, EC 5.1.2.3). Catalysed by 3-hydroxyacyl-CoA dehydrogenase / enoyl-CoA hydratase / 3-hydroxybutyryl-CoA epimerase: fadJ.
- (R)-3-Hydroxybutanoyl-CoA <=> Crotonoyl-CoA. (R)-3-Hydroxybutanoyl-CoA <=> Crotonoyl-CoA + H2O (R03027, EC 4.2.1.55). Catalysed by 3-hydroxybutyryl-CoA dehydratase: SCE1572_48670.
- (R)-3-Hydroxybutanoyl-CoA <=> Poly-beta-hydroxybutyrate. n (R)-3-Hydroxybutanoyl-CoA <=> Poly-beta-hydroxybutyrate + n CoA (R04254, EC 2.3.1.304). Catalysed by poly[(R)-3-hydroxyalkanoate] polymerase subunit PhaC: SCE1572_02470.
- meso-2,3-Butanediol <=> (R)-Acetoin. meso-2,3-Butanediol + NAD+ <=> (R)-Acetoin + NADH + H+ (R10505, EC 1.1.1.-). Catalysed by meso-butanediol dehydrogenase / (S,S)-butanediol dehydrogenase / diacetyl reductase: SCE1572_50390.
